Metabolic network rhea_SOYBN of Glycine max (Soybean) (Glycine hispida): one group of reactions.

- nicotinate N-methyltransferase: S-adenosyl-L-homocysteine + N-methylnicotinate <=> S-adenosyl-L-methionine + nicotinate [generic compartment 1]. Genes: LOC100784957
- phosphoribosylglycinamide formyltransferase 1: N(2)-formyl-N(1)-(5-phospho-beta-D-ribosyl)glycinamide + (6S)-5,6,7,8-tetrahydrofolate + H(+) <=> N(1)-(5-phospho-beta-D-ribosyl)glycinamide + (6R)-10-formyltetrahydrofolate [generic compartment 1]. Genes: PUR3
- flavonoid 4'-O-methyltransferase: S-adenosyl-L-homocysteine + a 4'-methoxyflavanone <=> S-adenosyl-L-methionine + a 4'-hydroxyflavanone [generic compartment 1]. Genes: SOMT2_SOYBN
- acetyl-CoA carboxytransferase: N(6)-biotinyl-L-lysyl-[protein] + malonyl-CoA <=> N(6)-carboxybiotinyl-L-lysyl-[protein] + acetyl-CoA [generic compartment 1]. Genes: accD
- thymidylate synthase: (6R)-5,10-methylene-5,6,7,8-tetrahydrofolate + dUMP <=> dTMP + 7,8-dihydrofolate [generic compartment 1]. Genes: DHFR-TS

Group: Transferases: transferring one-carbon groups (EC 2.1)
